Organism: Aspergillus leporis. Proteins placed by automatic annotation (unreviewed entries).

Sub-pathway: D-ribose 5-phosphate from D-ribulose 5-phosphate (non-oxidative stage)
Step 1 of 1: ribose-5-phosphate isomerase (EC 5.3.1.6). Genes: BDV29DRAFT_151932 (A0A5N5XF15)
  aldehydo-D-ribose 5-phosphate = D-ribulose 5-phosphate [RHEA:14657]

Sub-pathway: D-glyceraldehyde 3-phosphate and beta-D-fructose 6-phosphate from D-ribose 5-phosphate and D-xylulose 5-phosphate (non-oxidative stage)
Step 2 of 3: transaldolase (EC 2.2.1.2). Genes: BDV29DRAFT_170041 (A0A5N5X8U3), BDV29DRAFT_169989 (A0A5N5XAV0)
  D-sedoheptulose 7-phosphate + D-glyceraldehyde 3-phosphate = D-erythrose 4-phosphate + beta-D-fructose 6-phosphate [RHEA:17053]

Sub-pathway: D-ribulose 5-phosphate from D-glucose 6-phosphate (oxidative stage)
Step 1 of 3: glucose-6-phosphate dehydrogenase (NADP(+)) (EC 1.1.1.49); glucose-6-phosphate dehydrogenase [NAD(P)(+)] (EC 1.1.1.363). Genes: BDV29DRAFT_167964 (A0A5N5X9V6)
  D-glucose 6-phosphate + NADP(+) = 6-phospho-D-glucono-1,5-lactone + NADPH + H(+) [RHEA:15841]
Step 3 of 3: phosphogluconate dehydrogenase (NADP(+)-dependent, decarboxylating) (EC 1.1.1.44). Genes: BDV29DRAFT_118400 (A0A5N5X1T2)
  6-phospho-D-gluconate + NADP(+) = D-ribulose 5-phosphate + CO2 + NADPH [RHEA:10116]

Not placed at a step:
Member: S-methyl-5'-thioadenosine phosphorylase (EC 2.4.2.28). Genes: BDV29DRAFT_193568 (A0A5N5WRW9)
  S-methyl-5'-thioadenosine + phosphate = 5-(methylsulfanyl)-alpha-D-ribose 1-phosphate + adenine [RHEA:11852]
Other members. Genes: BDV29DRAFT_156282 (A0A5N5X3W5)

Pathway: pentose phosphate pathway (carbohydrate degradation) in Aspergillus leporis.
